Molybdopterin biosynthesis in Pseudorhodoferax soli

Class: Cofactor biosynthesis. Proteins placed by automatic annotation (unreviewed entries).

Member: molybdopterin synthase (EC 2.8.1.12). Genes: DES41_101815 (A0A368Y912)
  2 [molybdopterin-synthase sulfur-carrier protein]-C-terminal-Gly-aminoethanethioate + cyclic pyranopterin phosphate + H2O = molybdopterin + 2 [molybdopterin-synthase sulfur-carrier protein]-C-terminal Gly-Gly + 2 H(+) [RHEA:26333]
Member: molybdopterin adenylyltransferase (EC 2.7.7.75). Genes: DES41_11680 (A0A368X878)
  molybdopterin + ATP + H(+) = adenylyl-molybdopterin + diphosphate [RHEA:31331]
Member: molybdopterin molybdotransferase (EC 2.10.1.1). Genes: DES41_109186 (A0A368XHN5), DES41_109187 (A0A368XN64), DES41_101818 (A0A368Y7N4)
  adenylyl-molybdopterin + molybdate = Mo-molybdopterin + AMP + H(+) [RHEA:35047]
Member: GTP 3',8-cyclase (EC 4.1.99.22). Genes: moaA (DES41_103300, A0A368Y388)
  GTP + AH2 + S-adenosyl-L-methionine = (8S)-3',8-cyclo-7,8-dihydroguanosine 5'-triphosphate + 5'-deoxyadenosine + L-methionine + A + H(+) [RHEA:49576]
Member: cyclic pyranopterin monophosphate synthase (EC 4.6.1.17). Genes: moaC (DES41_11285, A0A368XI02)
  (8S)-3',8-cyclo-7,8-dihydroguanosine 5'-triphosphate = cyclic pyranopterin phosphate + diphosphate [RHEA:49580]
